Organism: Arabis nemorensis. Proteins placed by automatic annotation (unreviewed entries).

Sub-pathway: D-ribose 5-phosphate from beta-D-ribopyranose
Step 2 of 2: ribokinase (EC 2.7.1.15). Genes: ANE_LOCUS2586 (A0A565ARX1)
  D-ribose + ATP = D-ribose 5-phosphate + ADP + H(+) [RHEA:13697]

Pathway: D-ribose degradation (carbohydrate metabolism) in Arabis nemorensis.
